Clusters of the STRING functional association network
Organism: Juglans regia

Allergen Ole e 1, conserved site, and ABA/WDS induced protein: LOC108986082, LOC108998406, LOC109004442, LOC109004602, LOC109011409
Mixed, incl. Ubiquitin-like modifier Hub1/Ubl5, and Establishment of spindle orientation: LOC108985306, LOC108990123, LOC109005264, LOC109005613, LOC109006106
Mixed, incl. Protodermal factor 1, and Pollen allergen Ole e 1 family: LOC108993322, LOC108993589, LOC108997210, LOC109010536, LOC109015192
Mixed, incl. G-box binding protein, multifunctional mosaic region, and EamA domain: LOC108980407, LOC108981450, LOC108982835, LOC108987925, LOC108992167, LOC109001119, LOC109001365, LOC109002129, LOC109005535, LOC109010427, LOC109011110, LOC109011789, LOC109013263, LOC109014277, LOC109018204, LOC109021474
Mixed, incl. G-box binding protein, multifunctional mosaic region, and EamA domain: LOC108982835, LOC108987925, LOC108992167, LOC109001365, LOC109002129, LOC109011789, LOC109021474
Mixed, incl. G-box binding protein, multifunctional mosaic region, and MYB-like transcription factor EOBI/EOBII-like, plant: LOC108980407, LOC109001119, LOC109005535, LOC109010427, LOC109014277
Mixed, incl. CorA, transmembrane region, and Probable inactive purple acid phosphatase 14/16/28/29: LOC108983515, LOC108984785, LOC108987870, LOC108989496, LOC108990098, LOC108995868, LOC108996049, LOC109000659, LOC109001473, LOC109002324, LOC109003083, LOC109004900, LOC109004950, LOC109006922, LOC109007003, LOC109010774, LOC109012493, LOC109016610, LOC109016666, LOC109020005
Mixed, incl. Probable inactive purple acid phosphatase 14/16/28/29, and Exine: LOC108987870, LOC108995868, LOC109000659, LOC109001473, LOC109003083, LOC109004900, LOC109004950, LOC109006922, LOC109010774, LOC109012493, LOC109016610
Mixed, incl. Probable inactive purple acid phosphatase 14/16/28/29, and Exine: LOC108995868, LOC109001473, LOC109004900, LOC109006922, LOC109010774
Chloroplast accumulation movement, and Auxin export across the plasma membrane: LOC108984785, LOC108990098, LOC109002324, LOC109007003, LOC109016666, LOC109020005
Mixed, incl. Alkylbase DNA N-glycosylase activity, and protein-N-terminal asparagine amidohydrolase activity: LOC108980033, LOC108981435, LOC108981444, LOC108981927, LOC108983664, LOC108984520, LOC108986718, LOC108986865, LOC108988217, LOC108988399, LOC108989407, LOC108989956, LOC108990673, LOC108990919, LOC108991709, LOC108991714, LOC108992883, LOC108993216, LOC108994679, LOC108995526, LOC108997160, LOC109000755, LOC109000780, LOC109001398, LOC109001501, LOC109004634, LOC109008163, LOC109008279, LOC109008679, LOC109014404, LOC109015100, LOC109016396, LOC109018601, LOC109020083, LOC109020914, LOC109021748
Mostly uncharacterized, incl. protein-N-terminal asparagine amidohydrolase activity, and protein-L-isoaspartate (D-aspartate) O-methyltransferase activity: LOC108980033, LOC108981435, LOC108981444, LOC108983664, LOC108984520, LOC108986718, LOC108986865, LOC108988399, LOC108990673, LOC108990919, LOC108991714, LOC108992883, LOC108997160, LOC109000780, LOC109001398, LOC109001501, LOC109004634, LOC109008163, LOC109008279, LOC109008679, LOC109016396
Mixed, incl. protein-N-terminal asparagine amidohydrolase activity, and protein-L-isoaspartate (D-aspartate) O-methyltransferase activity: LOC108980033, LOC108983664, LOC108986718, LOC108986865, LOC108988399, LOC108990919, LOC108991714, LOC109000780, LOC109001501, LOC109004634, LOC109008279, LOC109008679, LOC109016396
Mixed, incl. protein-N-terminal asparagine amidohydrolase activity, and Regulation of lipid catabolic process: LOC108980033, LOC108988399, LOC109001501, LOC109004634, LOC109008279, LOC109016396
protein-L-isoaspartate (D-aspartate) O-methyltransferase activity, and Radical SAM superfamily: LOC108983664, LOC108986718, LOC108986865, LOC108991714, LOC109000780
Mixed, incl. CLASP N terminal, and Protein autoubiquitination: LOC108981444, LOC108990673, LOC108992883, LOC109001398, LOC109008163
Mixed, incl. OCRE domain, and DEx/H-box helicases activate type I IFN and inflammatory cytokines production: LOC108990946, LOC108998791, LOC109002348, LOC109012358, LOC109012357
Alkylbase DNA N-glycosylase activity, and Protein BIG GRAIN 1-like: LOC108981927, LOC108988217, LOC108989407, LOC108989956, LOC108991709, LOC108993216, LOC108994679, LOC108995526, LOC109000755, LOC109014404, LOC109015100, LOC109018601, LOC109020083, LOC109020914, LOC109021748
Alkylated DNA binding, and Armadillo: LOC108988217, LOC108991709, LOC109000755, LOC109015100, LOC109020083, LOC109021748
Methyladenine glycosylase: LOC108989407, LOC108989956, LOC108993216, LOC109018601, LOC109020914
Mixed, incl. Rhomboid family, and Notch signaling pathway: LOC108980061, LOC108980104, LOC108980423, LOC108981320, LOC108983488, LOC108983947, LOC108987463, LOC108987678, LOC108987780, LOC108988011, LOC108988864, LOC108989097, LOC108990033, LOC108990143, LOC108990170, LOC108991371, LOC108992490, LOC108994197, LOC108994222, LOC108995370, LOC108995896, LOC108996096, LOC108996287, LOC108996333, LOC108996908, LOC108997055, LOC108997133, LOC108997873, LOC108999142, LOC108999161, LOC109000280, LOC109001020, LOC109001825, LOC109002076, LOC109002268, LOC109002280, LOC109002451, LOC109002452, LOC109003398, LOC109003397, LOC109004347, LOC109006172, LOC109007426, LOC109008899, LOC109008949, LOC109009520, LOC109009521, LOC109011904, LOC109013332, LOC109013486, LOC109016988, LOC109018586, LOC109021338
Mixed, incl. Rhomboid family, and Notch signaling pathway: LOC108980061, LOC108980104, LOC108980423, LOC108983488, LOC108987463, LOC108988011, LOC108989097, LOC108990033, LOC108990143, LOC108990170, LOC108991371, LOC108992490, LOC108994197, LOC108995896, LOC108996096, LOC108996287, LOC108997133, LOC109000280, LOC109001020, LOC109002076, LOC109002280, LOC109003398, LOC109003397, LOC109006172, LOC109007426, LOC109008899, LOC109009520, LOC109009521, LOC109011904, LOC109013332, LOC109013486, LOC109021338
Notch signaling pathway, and Rhomboid-like superfamily: LOC108980061, LOC108980104, LOC108988011, LOC108990033, LOC108992490, LOC108994197, LOC108995896, LOC108996096, LOC108996287, LOC108997133, LOC109001020, LOC109002280, LOC109007426, LOC109008899, LOC109009520, LOC109009521, LOC109013332, LOC109013486, LOC109021338
Notch signaling pathway: LOC108980061, LOC108980104, LOC108988011, LOC108990033, LOC108994197, LOC108996096, LOC108996287, LOC109007426, LOC109008899, LOC109013332
Notch signaling pathway: LOC108980061, LOC108988011, LOC108994197, LOC108996096, LOC108996287
Rhomboid family, and Peptidase A22B, signal peptide peptidase: LOC108995896, LOC109001020, LOC109002280, LOC109009520, LOC109009521, LOC109013486
5-formyltetrahydrofolate cyclo-ligase activity, and Rhomboid family: LOC108980423, LOC108989097, LOC108990143, LOC109000280, LOC109003398, LOC109003397
Mixed, incl. Sodium/solute symporter superfamily, and Terpenoid transport: LOC108981320, LOC108983947, LOC108987678, LOC108987780, LOC108988864, LOC108994222, LOC108995370, LOC108996333, LOC108996908, LOC108997055, LOC108997873, LOC108999142, LOC108999161, LOC109001825, LOC109002268, LOC109002451, LOC109002452, LOC109004347, LOC109016988
Mixed, incl. Sodium/solute symporter superfamily, and Pseudouridine synthase, RluA-like, conserved site: LOC108983947, LOC108987678, LOC108987780, LOC108988864, LOC108994222, LOC108996908, LOC108997055, LOC108999142, LOC109001825, LOC109002268, LOC109002451, LOC109002452, LOC109004347, LOC109016988
Mixed, incl. Pseudouridine synthase, RluA-like, conserved site, and Sodium/solute symporter superfamily: LOC108987678, LOC108996908, LOC108997055, LOC109001825, LOC109002268, LOC109004347
Mixed, incl. Domain in ubiquitin-specific proteases., and Protein of unknown function (DUF789): LOC108988864, LOC108994222, LOC108999142, LOC109002451, LOC109002452, LOC109016988
Mixed, incl. SR140, RNA recognition motif, and KH domain-containing BBP-like: LOC108986415, LOC108992143, LOC109001003, LOC109001667, LOC109005212, LOC109011212
Sodium/hydrogen exchanger family, and Histone demethylation: LOC108980315, LOC108981117, LOC108983711, LOC108984002, LOC108985486, LOC108986432, LOC108986506, LOC108987778, LOC108987777, LOC108990784, LOC108993092, LOC108993938, LOC108995199, LOC108996886, LOC108996889, LOC108996890, LOC108996937, LOC108997030, LOC108997299, LOC108998447, LOC108998444, LOC108998746, LOC108998799, LOC108999019, LOC109000356, LOC109002093, LOC109002374, LOC109002568, LOC109002870, LOC109003857, LOC109003858, LOC109004091, LOC109005108, LOC109005107, LOC109005554, LOC109005590, LOC109005591, LOC109005674, LOC109006739, LOC109006810, LOC109007649, LOC109008174, LOC109008549, LOC109008703, LOC109008862, LOC109009387, LOC109009681, LOC109010129, LOC109012107, LOC109016854
Sodium/hydrogen exchanger family, and Leak channel activity: LOC108980315, LOC108981117, LOC108983711, LOC108984002, LOC108985486, LOC108986506, LOC108987778, LOC108993092, LOC108993938, LOC108995199, LOC108996886, LOC108996889, LOC108996890, LOC108996937, LOC108997030, LOC108997299, LOC108998447, LOC108998444, LOC108998799, LOC108999019, LOC109002374, LOC109002568, LOC109004091, LOC109005554, LOC109005590, LOC109005591, LOC109005674, LOC109006739, LOC109006810, LOC109007649, LOC109008703, LOC109008862, LOC109009387, LOC109009681, LOC109012107, LOC109016854
Cation/H+ exchanger, and 3-5 DNA helicase activity: LOC108984002, LOC108985486, LOC108987778, LOC108993092, LOC108993938, LOC108996889, LOC108996890, LOC108996937, LOC108997030, LOC108997299, LOC108998447, LOC108998444, LOC108999019, LOC109002374, LOC109002568, LOC109004091, LOC109005590, LOC109005591, LOC109005674, LOC109006739, LOC109008862, LOC109009387, LOC109009681, LOC109012107
Cation/H+ exchanger: LOC108993092, LOC108996937, LOC108997030, LOC108998447, LOC108998444, LOC108999019, LOC109002374, LOC109002568, LOC109004091, LOC109005590, LOC109005591, LOC109005674, LOC109006739, LOC109008862, LOC109009387, LOC109009681, LOC109012107
Cation/H+ exchanger: LOC108993092, LOC108996937, LOC108997030, LOC108999019, LOC109002374, LOC109002568, LOC109004091, LOC109006739, LOC109008862, LOC109009387, LOC109012107
Cation/H+ exchanger, CPA1 family, and Sodium/solute symporter superfamily: LOC108993092, LOC108996937, LOC108997030, LOC109002374, LOC109002568, LOC109004091
Mixed, incl. TrkA-N domain, and Solute carrier family 35 member SLC35F1/F2/F6: LOC108980315, LOC108981117, LOC108995199, LOC109005554, LOC109006810, LOC109008703
Callus formation, and Castor and Pollux, part of voltage-gated ion channel: LOC108986432, LOC108990784, LOC108998746, LOC109000356, LOC109002093, LOC109002870, LOC109003857, LOC109003858, LOC109005108, LOC109005107, LOC109008174
